UDP-alpha-D-glucuronate biosynthesis in Cordyceps fumosorosea ARSEF 2679

Class: Nucleotide-sugar biosynthesis. Proteins placed by automatic annotation (unreviewed entries).

Sub-pathway: UDP-alpha-D-glucuronate from UDP-alpha-D-glucose
Step 1 of 1: UDP-glucose 6-dehydrogenase (EC 1.1.1.22). Genes: ISF_02956 (A0A168B6F7)
  UDP-alpha-D-glucose + 2 NAD(+) + H2O = UDP-alpha-D-glucuronate + 2 NADH + 3 H(+) [RHEA:23596]
